Coenzyme metabolism > thiamine pyrophosphate biosynthesis > thiazole biosynthesis
Sequoiadendron giganteum, MapMan bin assignment (PLAZA 5.0)

Identifier: 7.2.2
Parent bin: Coenzyme metabolism > thiamine pyrophosphate biosynthesis
Child terms with annotated genes: Coenzyme metabolism > thiamine pyrophosphate biosynthesis > thiazole biosynthesis > hydoxyethylthiazole kinase (1)

Coenzyme metabolism > thiamine pyrophosphate biosynthesis > thiazole biosynthesis > hydoxyethylthiazole kinase (1):
SEGI_39672
